Protein biosynthesis > cytosolic ribosome > small subunit (SSU) > SSU proteome > RACK1 associated component
Chondrus crispus, MapMan bin assignment (Mercator4 X4, Ensembl Plants 39)

Identifier: 17.1.2.1.33
Parent bin: Protein biosynthesis > cytosolic ribosome > small subunit (SSU) > SSU proteome

Genes assigned to this bin (1):
- CHC_T00008875001 (receptor for activated protein kinase C)
